Gut microbiome atlas model msp_0165, a genome-scale metabolic model of unclassified Lachnospiraceae (metagenomic species pangenome msp_0165): subsystems with one or two reactions
The model file names no subsystems; reactions are grouped by the subsystem or pathway that their identifiers have in BiGG, VMH, KEGG or MetaCyc, so a group may be only a fragment of its pathway.

(aminomethyl)phosphonate degradation
1. Pyrophosphate phosphohydrolase, EC 3.6.1.1
   H2O + PPi -> 2 Phosphate + 2 H+  (cytosol)

nylon-6 oligomer degradation
1. N-(6-Aminohexanoyl)-6-aminohexanoate amidohydrolase, EC 3.5.1.46
   H2O + N-(6-Aminohexanoyl)-6-aminohexanoate <-> 2 Epsilcapramine  (cytosol)

pyruvate fermentation to acetate and lactate I
1. pyruvate:NAD+ 2-oxidoreductase (CoA-acetylating), EC 1.2.4.1, 1.8.1.4, 2.3.1.12, 1.2.1.51
   NAD + CoA + Pyruvate -> NADH + CO2 + Acetyl-CoA  (cytosol)

superoxide radicals degradation
1. Superoxide:superoxide oxidoreductase, EC 1.15.1.1
   2 O2- -> O2 + H2O2  (cytosol)

glucose and glucose-1-phosphate degradation
1. D-Glucose-1-phosphate phosphohydrolase, EC 3.1.3.10
   H2O + Glucose-1-phosphate -> Phosphate + D-Glucose + H+  (cytosol)

Carbon fixation pathways in prokaryotes
1. rxn00286, EC 2.8.3.-, 2.8.3.22
   Succinyl-CoA + L-Malate <-> Succinate + Malyl-CoA  (cytosol)

Synthesis and degradation of ketone bodies
1. (S)-3-Hydroxy-3-methylglutaryl-CoA acetoacetate-lyase, EC 4.1.3.4
   HMG-CoA <-> Acetyl-CoA + Acetoacetate  (cytosol)
2. Succinyl-CoA:3-oxo-acid CoA-transferase, EC 2.8.3.5
   Succinyl-CoA + Acetoacetate <-> Succinate + Acetoacetyl-CoA  (cytosol)

superpathway of chorismate metabolism
1. GTP 7,8-8,9-dihydrolase, EC 3.5.4.16
   H2O + GTP -> Formate + H+ + 7,8-Dihydroneopterin 3'-triphosphate  (cytosol)

S-methyl-5-thio-alpha-D-ribose 1-phosphate degradation II
1. O-Acetyl-L-homoserine acetate-lyase (adding methanethiol), EC 2.5.1.49, 4.2.99.10
   MTTL + O-Acetyl-L-homoserine -> Acetate + L-Methionine + H+  (cytosol)

sorbitol biosynthesis II
1. D-Glucose:D-fructose oxidoreductase, EC 1.1.99.28
   D-Glucose + D-Fructose -> Gluconolactone + Sorbitol  (cytosol)

beta-alanine biosynthesis II
1. Propanoate:CoA ligase (AMP-forming), EC 6.2.1.17, 6.2.1.1
   ATP + CoA + H+ + Propionate -> PPi + AMP + Propionyl-CoA  (cytosol)

glycerol degradation V
1. Phosphoenolpyruvate:glycerone phosphotransferase, EC 2.7.1.121
   Phosphoenolpyruvate + Glycerone -> Pyruvate + Glycerone-phosphate  (cytosol)

choline-O-sulfate degradation
1. Choline sulfate sulfohydrolase, EC 3.1.6.6
   H2O + Choline sulfate -> Sulfate + H+ + Choline  (cytosol)

Toluene degradation
1. 4-hydroxybenzaldehyde:NAD+ oxidoreductase, EC 1.2.1.28, 1.2.1.64, 1.2.1.67
   H2O + NAD + p-Hydroxybenzaldehyde -> NADH + 2 H+ + 4-Hydroxybenzoate  (cytosol)

succinoglycan biosynthesis
1. UDP galactose:undecaprenyl-phosphate galactose phosphotransferase, EC 2.7.8.6
   UDP-galactose + Undecaprenylphosphate <-> UMP + alpha-D-Galactosyl-diphosphoundecaprenol  (cytosol)

L-idonate degradation
1. D-Gluconate:NAD+ 5-oxidoreductase, EC 1.1.1.69
   NADH + H+ + 5-Dehydrogluconate -> NAD + GLCN  (cytosol)
2. D-Gluconate:NADP+ 5-oxidoreductase, EC 1.1.1.69
   NADPH + H+ + 5-Dehydrogluconate -> NADP + GLCN  (cytosol)

sedoheptulose bisphosphate bypass
1. ATP:Sedoheptulose 7-phosphate 1-phosphotransferase, EC 2.7.1.11
   ATP + Sedoheptulose7-phosphate -> ADP + Sedoheptulose 1,7-bisphosphate  (cytosol)

L-lysine biosynthesis I
1. L-Aspartate-4-semialdehyde hydro-lyase (adding pyruvate and, EC 4.2.1.52
   Pyruvate + L-Aspartate4-semialdehyde -> 2 H2O + H+ + Dihydrodipicolinate  (cytosol)

glycocholate metabolism (bacteria)
1. 3alpha,7alpha,12alpha-Trihydroxy-5beta-cholanate:NAD+, EC 1.1.1.159
   NADH + H+ + 3alpha,12alpha-Dihydroxy-7-oxo-5beta-cholanate -> NAD + Cholate  (cytosol)

superpathway of pentose and pentitol degradation
1. D-Arabinonate hydro-lyase, EC 4.2.1.5
   D-Arabinonate -> H2O + 2-Dehydro-3-deoxy-D-xylonate  (cytosol)

Penicillin and cephalosporin biosynthesis
1. Cephalosporin-C acetylhdrolase, EC 3.1.1.41
   H2O + Cephalosporin C -> Acetate + H+ + Deacetylcephalosporin C  (cytosol)
2. Penicillin hydrolase, EC 3.5.2.6
   H2O + Penam -> H+ + Penicilloic acid  (cytosol)

methylglyoxal degradation VI
1. (R)-Propane-1,2-diol:NAD+ oxidoreductase, EC 1.1.1.77
   NADH + H+ + D-Lactaldehyde -> NAD + (R)-1,2-Propanediol  (cytosol)

C5-Branched dibasic acid metabolism
1. Succinyl-CoA:citramalate CoA-transferase, EC 2.8.3.7
   Succinyl-CoA + S-Citramalate <-> Succinate + L-Citramalyl-CoA  (cytosol)

superpathway of seleno-compound metabolism
1. O3-Acetyl-L-serine acetate-lyase (adding hydrogen sulfide), EC 2.5.1.47
   O-Acetyl-L-serine + Selenide <-> Acetate + H+ + Selenocysteine  (cytosol)

D-Arginine and D-ornithine metabolism
1. D-threo-2,4-diaminopentanoate:NADP+ oxidoreductase(phosphorylating), EC 1.2.1.12, 1.4.1.12
   H2O + NADP + 2,4-Diaminopentanoate <-> NADPH + NH3 + H+ + 2-Amino-4-oxopentanoate  (cytosol)

Steroid biosynthesis
1. S-Adenosyl-L-methionine:zymosterol C-methyltransferase, EC 2.1.1.41
   S-Adenosyl-L-methionine + Zymosterol -> S-Adenosyl-homocysteine + H+ + Fecosterol  (cytosol)
2. rxn07312, EC 2.1.1.41
   S-Adenosyl-L-methionine + Cycloartenol -> S-Adenosyl-homocysteine + H+ + 24-Methylenecycloartanol  (cytosol)

enterobacterial common antigen biosynthesis
1. dTDP-4-amino-4,6-dideoxy-D-galactose:2-oxoglutarate aminotransferase, EC 2.6.1.59, 2.6.1.33
   2-Oxoglutarate + dTDP-4-amino-4,6-dideoxy-D-galactose -> L-Glutamate + dTDP-4-oxo-6-deoxy-D-glucose  (cytosol)

lactose degradation II
1. 3-Ketolactose galactohydrolase, EC 3.2.1.23
   H2O + 3-Ketolactose -> beta-D-Glucose + 3-Keto-beta-D-galactose  (cytosol)

Chlorocyclohexane and chlorobenzene degradation
1. Chloroacetic acid halidohydrolase, EC 3.8.1.2, 3.8.1.3
   H2O + Chloroacetic acid <-> H+ + Cl- + Glycolate  (cytosol)

Styrene degradation
1. AMID5, EC 3.5.1.4
   H2O + Acrylamide -> NH3 + Acrylate  (cytosol)
2. phenylacetonitrile aminohydrolase, EC 3.5.5.1
   NH3 + PACT -> 2 H2O + H+ + Benzyl cyanide  (cytosol)

poly(ribitol phosphate) wall teichoic acid biosynthesis I (B. subtilis)
1. UDP-N-acetyl-D-mannosamine:N-acetyl-beta-D-, EC 2.4.1.187
   UDP-N-acetyl-D-mannosamine + Undecaprenyl diphospho N-acetyl-glucosamine <-> UDP + N-Acetyl-beta-D-mannosaminyl-1,4-N-acetyl-D- glucosaminyldiphosphoundecaprenol  (cytosol)

acetyl-CoA fermentation to butanoate II
1. (S)-3-Hydroxybutanoyl-CoA:NADP+ oxidoreductase, EC 1.1.1.157
   NADPH + H+ + Acetoacetyl-CoA -> NADP + 3-Hydroxybutanoyl-CoA  (cytosol)

Butirosin and neomycin biosynthesis
1. FMNH2:NAD+ oxidoreductase, EC 1.5.1.29
   NADH + FMN + H+ -> NAD + FMNH2  (cytosol)
2. FMNH2:NADP+ oxidoreductase, EC 1.5.1.29
   NADPH + FMN + H+ -> NADP + FMNH2  (cytosol)

Limonene and pinene degradation
1. Aldehyde:NAD+ oxidoreductase, EC 1.2.1.3
   H2O + NAD + Perillaldehyde -> NADH + 2 H+ + Perillic acid  (cytosol)

Biosynthesis of ansamycins
1. sedoheptulose-7-phosphate:D-glyceraldehyde-3-phosphate, EC 2.2.1.1
   ribose-5-phosphate + Aminofructose 6-phosphate -> Sedoheptulose7-phosphate + Iminoerythrose 4-phosphate  (cytosol)

Naphthalene degradation
1. alcohol:NAD+ oxidoreductase, EC 1.1.1.1
   NADH + H+ + 1-Naphthaldehyde -> NAD + 1-Naphthalenemethanol  (cytosol)
2. alcohol:NAD+ oxidoreductase, EC 1.1.1.1
   NADH + H+ + 2-Naphthaldehyde -> NAD + (2-Naphthyl)methanol  (cytosol)

Caprolactam degradation
1. dicarboxylate acyl-coa dehydrogenase (c6:0), EC 1.3.99.-
   FADH2 + 5-Carboxy-2-pentenoyl-CoA -> FAD + Adipyl-CoA  (cytosol)

Metabolism of xenobiotics by cytochrome P450
1. 1,2-Dihydronaphthalene-1,2-diol dehydrogenase, EC 1.3.1.20
   NADP + 1,2-Dihydronaphthalene-1,2-diol -> NADPH + H+ + 1,2-Naphthalenediol  (cytosol)

Arachidonic acid metabolism
1. Glutathione: 5-HPETE oxidoreductase, EC 1.11.1.9
   2 GSH + 5(S)-HPETE -> H2O + Oxidized glutathione + 5-HETE  (cytosol)
2. Glutathione: 15-HPETE oxidoreductase, EC 1.11.1.9
   2 GSH + 15(S)-HPETE -> H2O + Oxidized glutathione + 15(S)-HETE  (cytosol)

colanic acid building blocks biosynthesis
1. rxn04865, EC 1.1.1.271
   GDP-4-dehydro-D-rhamnose <-> GDP-4-keto-6-L-deoxygalactose  (cytosol)

adenosylcobalamin biosynthesis II (aerobic)
1. S-adenosyl-L-methionine:precorrin-1 C-methyltransferase, EC 2.1.1.107
   S-Adenosyl-homocysteine + H+ + Precorrin 2 -> S-Adenosyl-L-methionine + Precorrin 1  (cytosol)
2. S-adenosyl-L-methionine:uroporphyrinogen-III C-methyltransferase, EC 2.1.1.107
   S-Adenosyl-homocysteine + H+ + Precorrin 1 -> S-Adenosyl-L-methionine + UroporphyrinogenIII  (cytosol)

kojibiose degradation
1. 2-alpha-D-glucosyl-D-glucose:phosphate beta-D-glucosyltransferase, EC 2.4.1.230
   Phosphate + H+ + 2-alpha-D-Glucosyl-D-glucose <-> D-Glucose + beta-D-Glucose 1-phosphate  (cytosol)

oxalate degradation II
1. formyl-CoA:oxalate CoA-transferase, EC 2.8.3.16
   Oxalate + Formyl-CoA <-> Formate + Oxalyl-CoA  (cytosol)

long-chain fatty acid activation
1. fatty-acid--CoA ligase (tetradecanoate), EC 6.2.1.3
   ATP + CoA + H+ + Myristic acid -> PPi + AMP + Myristoyl-CoA  (cytosol)

hydrogen oxidation II (aerobic, NAD)
1. Hydrogen:NAD+ oxidoreductase, EC 1.12.1.2
   NAD + H2 -> NADH + H+  (cytosol)

N-Glycan biosynthesis
1. GDPmannose:dolichyl-phosphate O-beta-D-mannosyltransferase, EC 2.4.1.83
   GDP-mannose + Dolichyl phosphate <-> GDP + Dolichyl phosphate D-mannose  (cytosol)

S-adenosyl-L-methionine cycle I
1. S-(5-deoxy-D-ribos-5-yl)-L-homocysteine homocysteine-lyase, EC 4.4.1.21
   S-Ribosylhomocysteine -> Homocysteine + 4-5-dihydroxy-2-3-pentanedione  (cytosol)

Ether lipid metabolism
1. Acetyl-CoA:1-alkyl-sn-glycero-3-phosphate 2-O-acetyltransferase, EC 2.3.1.51
   Acyl-CoA + 1-Alkyl-sn-glycero-3-phosphate -> CoA + 2-Acyl-1-alkyl-sn-glycero-3-phosphate  (cytosol)

Glycosphingolipid biosynthesis - ganglio series
1. N-Acetyl-D-galactosaminyl-(N-acetylneuraminyl)-D-galactosyl-D-, EC 3.2.1.52
   H2O + GM2 -> N-Acetyl-D-chondrosamine + GM3  (cytosol)

hydrogen oxidation III (anaerobic, NADP)
1. hydrogen:NADP+ oxidoreductase, EC 1.12.1.2
   NADP + H2 -> NADPH + H+  (cytosol)

UREA CYCLE
1. rxn07456, EC 6.3.5.5
   2 ATP + NH3 + H2CO3 -> 2 ADP + Phosphate + H+ + Carbamoylphosphate  (cytosol)

vancomycin resistance I
1. D-Ala-D-Ala dipeptidase, EC 3.4.13.22, 3.4.17.14
   H2O + Ala-Ala <-> 2 D-Alanine  (cytosol)

Lipoic acid metabolism
1. octanoyl-[acp]:protein N6-octanoyltransferase, EC 2.3.1.181
   Octanoyl-ACP + Apoprotein -> H+ + ACP + Protein N6-(octanoyl)lysine  (cytosol)

superpathway of cytosolic glycolysis (plants), pyruvate dehydrogenase and TCA cycle
1. 2-Oxogluterate dehydrogenase, EC 1.2.4.2, 1.8.1.4, 2.3.1.61
   NAD + CoA + 2-Oxoglutarate -> NADH + CO2 + Succinyl-CoA  (cytosol)

superpathway of fatty acid biosynthesis II (plant)
1. enoyl-[acyl-carrier-protein] reductase (NADH) (n-C16:0), EC 1.3.1.9
   NADH + H+ + (2E)-Hexadecenoyl-[acp] -> NAD + Palmitoyl-ACP  (cytosol)
2. fatty-acyl-ACP hydrolase, EC 3.1.2.14
   H2O + Palmitoyl-ACP -> H+ + Palmitate + ACP  (cytosol)

palmitate biosynthesis I (animals and fungi)
1. enoyl-[acyl-carrier-protein] reductase (NADPH) (n-C16:0), EC 1.3.1.10
   NADPH + H+ + (2E)-Hexadecenoyl-[acp] -> NADP + Palmitoyl-ACP  (cytosol)

superpathway of branched chain amino acid biosynthesis
1. ketol-acid reductoisomerase (2-Acetolactate), EC 1.1.1.86
   NADPH + H+ + 2-Aceto-2-hydroxybutanoate -> NADP + 2,3-Dihydroxy-3-methylvalerate  (cytosol)

superpathway of methylglyoxal degradation
1. D-lactate dehydrogenase, EC 1.1.2.4
   D-Lactate + Ubiquinone-8 -> Pyruvate + Ubiquinol-8  (cytosol)

spermine and spermidine degradation I
1. Spermidine acetyltransferase, EC 2.3.1.57
   Acetyl-CoA + Spermidine -> CoA + H+ + N1-Acetylspermidine  (cytosol)

superpathway of phospholipid biosynthesis I (bacteria)
1. stearoyl-glycerol-3-phosphate O-acyltransferase, EC 2.3.1.15
   Glycerol-3-phosphate + strcoa -> CoA + 1-octadecanoyl-sn-glycerol 3-phosphate  (cytosol)

fructoselysine and psicoselysine degradation
1. rxn11510, EC 2.7.1.-
   ATP + fructoselysine -> ADP + Fructoselysine 6-phosphate  (cytosol)

Flavone and flavonol biosynthesis
1. beta-D-glucuronoside glucuronosohydrolase, EC 3.2.1.31
   H2O + Luteolin 7-O-[beta-D-glucuronosyl-(1->2)-beta-D-glucuronide]-4'-O-beta-D- glucuronide -> Glucuronate + Luteolin 7-O-beta-D-diglucuronide  (cytosol)

1,5-anhydrofructose degradation
1. 1,5-anhydro-D-mannitol:NADP+ oxidoreductase, EC 1.1.1.292
   NADPH + H+ + 1,5-Anhydro-D-fructose -> NADP + 1,5-Anhydro-D-mannitol  (cytosol)

Retinol metabolism
1. phosphatidylcholine:retinol O-acyltransferase, EC 2.3.1.135
   Retinol + Lecithin <-> 3-Lysolecithin + Retinyl ester  (cytosol)
2. phosphatidylcholine:retinol O-acyltransferase, EC 2.3.1.135
   11-cis-Retinol + Palmitoylphosphatidylcholine <-> 11-cis-Retinyl palmitate + 3-Lysolecithin  (cytosol)

Drug metabolism - cytochrome P450
1. Monoethylglycinexylidide amidohydrolase, EC 3.1.1.1
   H2O + Monoethylglycinexylidide <-> H+ + 2,6-DMA + N-Ethylglycine  (cytosol)

sulfide oxidation III (persulfide dioxygenase)
1. S-sulfanylglutathione:oxygen oxidoreductase, EC 1.13.11.18
   H2O + O2 + S-Sulfanylglutathione -> GSH + Sulfite  (cytosol)

ketogluconate metabolism
1. 2-dehydro-L-idonate:NADP+ 5-oxidoreductase, EC 1.1.1.274
   NADP + L-Sorbosonate <-> NADPH + H+ + 2,5-diketo-D-gluconate  (cytosol)

Polyketide sugar unit biosynthesis
1. dTDP-4-oxo-2,6-dideoxy-D-glucose:NADP+ 3-oxidoreductase, EC 1.1.1.-
   NADPH + H+ + dTDP-3,4-dioxo-2,6-dideoxy-D-glucose <-> NADP + dTDP-4-oxo-2,6-dideoxy-D-glucose  (cytosol)

ATP biosynthesis
1. ATP synthase (four protons for one ATP) (periplasm), EC 3.6.3.14, 7.1.2.2
   ADP [cytosol] + Phosphate [cytosol] + 4 H+ [extracellularC] -> H2O [cytosol] + ATP [cytosol] + 3 H+ [cytosol]

L-leucine degradation I
1. 4-Methyl-2-oxopentanoate:NAD+ oxidoreductase, EC 1.2.1.25
   ADP + Phosphate + Isovaleryl-CoA -> ATP + CoA + Isovaleric acid  (cytosol)